# Citrate cycle (TCA cycle) - Aquisphaera giovannonii
KEGG pathway agv00020
Organism: Aquisphaera giovannonii (Prokaryotes > Bacteria > Planctomycetota > Aquisphaera)
Derived from the reference map by orthology, which does not show that the pathway is active here.
Class: Metabolism > Carbohydrate metabolism

The citrate cycle (TCA cycle, Krebs cycle) is an important aerobic pathway for the final steps of the oxidation of carbohydrates and fatty acids. The cycle starts with acetyl-CoA, the activated form of acetate, derived from glycolysis and pyruvate oxidation for carbohydrates and from beta oxidation of fatty acids. The two-carbon acetyl group in acetyl-CoA is transferred to the four-carbon compound of oxaloacetate to form the six-carbon compound of citrate. In a series of reactions two carbons in citrate are oxidized to CO2 and the reaction pathway supplies NADH for use in the oxidative phosphorylation and other metabolic processes. The pathway also supplies important precursor metabolites including 2-oxoglutarate. At the end of the cycle the remaining four-carbon part is transformed back to oxaloacetate. According to the genome sequence data, many organisms seem to lack genes for the full cycle, but contain genes for specific segments.

Citrate cycle, second carbon oxidation, 2-oxoglutarate => oxaloacetate (module M00011, complete in this genome):
(1) 2-Oxoglutarate + Enzyme N6-(lipoyl)lysine => [Dihydrolipoyllysine-residue succinyltransferase] S-succinyldihydrolipoyllysine. 2-Oxoglutarate + Thiamin diphosphate <=> 3-Carboxy-1-hydroxypropyl-ThPP + CO2 (R00621, EC 1.2.4.2). Catalysed by 2-oxoglutarate dehydrogenase E1 component: kgd (OJF2_48530). Then: 3-Carboxy-1-hydroxypropyl-ThPP + Enzyme N6-(lipoyl)lysine <=> [Dihydrolipoyllysine-residue succinyltransferase] S-succinyldihydrolipoyllysine + Thiamin diphosphate (R03316, EC 1.2.4.2). Catalysed by 2-oxoglutarate dehydrogenase E1 component: kgd. Alternatively: 2-Oxoglutarate + Enzyme N6-(lipoyl)lysine <=> [Dihydrolipoyllysine-residue succinyltransferase] S-succinyldihydrolipoyllysine + CO2 (R01700, EC 1.2.4.2). Catalysed by 2-oxoglutarate dehydrogenase E1 component: kgd.
(2) [Dihydrolipoyllysine-residue succinyltransferase] S-succinyldihydrolipoyllysine <=> Succinyl-CoA + Enzyme N6-(dihydrolipoyl)lysine. Succinyl-CoA + Enzyme N6-(dihydrolipoyl)lysine <=> CoA + [Dihydrolipoyllysine-residue succinyltransferase] S-succinyldihydrolipoyllysine (R02570, EC 2.3.1.61). Catalysed by 2-oxoglutarate dehydrogenase E2 component (dihydrolipoamide succinyltransferase): sucB (OJF2_48520).
(3) Enzyme N6-(dihydrolipoyl)lysine <=> Enzyme N6-(lipoyl)lysine. Enzyme N6-(dihydrolipoyl)lysine + NAD+ <=> Enzyme N6-(lipoyl)lysine + NADH + H+ (R07618, EC 1.8.1.4). Catalysed by dihydrolipoyl dehydrogenase: lpd3_1 (OJF2_48510), lpd3_2 (OJF2_52330).
Alternative to steps 1-2: 2-Oxoglutarate <=> Succinyl-CoA. 2 Reduced ferredoxin + Succinyl-CoA + CO2 + 2 H+ <=> 2 Oxidized ferredoxin + 2-Oxoglutarate + CoA (R01197, EC 1.2.7.11, 1.2.7.3). Catalysed by 2-oxoglutarate/2-oxoacid ferredoxin oxidoreductase subunit alpha: korA (OJF2_43780); 2-oxoglutarate/2-oxoacid ferredoxin oxidoreductase subunit beta: korB (OJF2_43770).
(4) Succinyl-CoA <=> Succinate. ATP + Succinate + CoA <=> ADP + Orthophosphate + Succinyl-CoA (R00405, EC 6.2.1.5). Catalysed by succinyl-CoA synthetase alpha subunit: sucD_3 (OJF2_58480); succinyl-CoA synthetase beta subunit: sucC (OJF2_58490).
(5) Succinate <=> Fumarate. Quinone + Succinate <=> Hydroquinone + Fumarate (R02164, EC 1.3.5.1). Catalysed by succinate dehydrogenase flavoprotein subunit: frdA (OJF2_03130); succinate dehydrogenase iron-sulfur subunit: frdB (OJF2_03140).
(6) Fumarate <=> (S)-Malate. (S)-Malate <=> Fumarate + H2O (R01082, EC 4.2.1.2). Catalysed by fumarate hydratase, class I: fumB (OJF2_28700); fumarate hydratase, class II: fumC (OJF2_25280).
(7) (S)-Malate <=> Oxaloacetate. (S)-Malate + NAD+ <=> Oxaloacetate + NADH + H+ (R00342, EC 1.1.1.37). Catalysed by malate dehydrogenase: mdh (OJF2_08210).

Citrate cycle, first carbon oxidation, oxaloacetate => 2-oxoglutarate (module M00010, complete in this genome):
(1) Oxaloacetate + Acetyl-CoA <=> Citrate. Citrate + CoA <=> Acetyl-CoA + H2O + Oxaloacetate (R00351, EC 2.3.3.1, 2.3.3.5). Catalysed by citrate synthase: gltA2_1 (OJF2_11040), gltA2_2 (OJF2_11580), gltA2_3 (OJF2_29160); 2-methylcitrate synthase: citZ (OJF2_28790).
(2) Citrate <=> Isocitrate. Citrate <=> cis-Aconitate + H2O (R01325, EC 4.2.1.3). Catalysed by aconitate hydratase: acnA (OJF2_49930). Then: Isocitrate <=> cis-Aconitate + H2O (R01900, EC 4.2.1.3). Catalysed by aconitate hydratase: acnA. Alternatively: Citrate <=> Isocitrate (R01324, EC 4.2.1.3). Catalysed by aconitate hydratase: acnA.
(3) Isocitrate => 2-Oxoglutarate. Isocitrate + NADP+ <=> Oxalosuccinate + NADPH + H+ (R01899, EC 1.1.1.42). Catalysed by isocitrate dehydrogenase: icd (OJF2_52550). Then: Oxalosuccinate <=> 2-Oxoglutarate + CO2 (R00268, EC 1.1.1.42). Catalysed by isocitrate dehydrogenase: icd. Alternatively: Isocitrate + NADP+ <=> 2-Oxoglutarate + CO2 + NADPH + H+ (R00267, EC 1.1.1.42). Catalysed by isocitrate dehydrogenase: icd. Alternatively: Isocitrate + NAD+ <=> 2-Oxoglutarate + CO2 + NADH + H+ (R00709, EC 1.1.1.41). Catalysed by isocitrate dehydrogenase (NAD+): hicd (OJF2_41560).

Pyruvate oxidation, pyruvate => acetyl-CoA (module M00307, complete in this genome):
(1) Pyruvate + Thiamin diphosphate => 2-(alpha-Hydroxyethyl)thiamine diphosphate. Pyruvate + Thiamin diphosphate <=> 2-(alpha-Hydroxyethyl)thiamine diphosphate + CO2 (R00014, EC 1.2.4.1). Catalysed by pyruvate dehydrogenase E1 component subunit alpha: acoA_2 (OJF2_52300); pyruvate dehydrogenase E1 component subunit beta: bfmBAB_2 (OJF2_52310); pyruvate dehydrogenase E1 component: aceE (OJF2_03000).
(2) 2-(alpha-Hydroxyethyl)thiamine diphosphate + Enzyme N6-(lipoyl)lysine <=> [Dihydrolipoyllysine-residue acetyltransferase] S-acetyldihydrolipoyllysine + Thiamin diphosphate (R03270, EC 1.2.4.1). Catalysed by pyruvate dehydrogenase E1 component subunit alpha: acoA_2; pyruvate dehydrogenase E1 component subunit beta: bfmBAB_2; pyruvate dehydrogenase E1 component: aceE.
(3) [Dihydrolipoyllysine-residue acetyltransferase] S-acetyldihydrolipoyllysine <=> Acetyl-CoA + Enzyme N6-(dihydrolipoyl)lysine. Acetyl-CoA + Enzyme N6-(dihydrolipoyl)lysine <=> CoA + [Dihydrolipoyllysine-residue acetyltransferase] S-acetyldihydrolipoyllysine (R02569, EC 2.3.1.12). Catalysed by pyruvate dehydrogenase E2 component (dihydrolipoyllysine-residue acetyltransferase): pdhC_1 (OJF2_02990), pdhC_2 (OJF2_19410), pdhC_3 (OJF2_52320).
Alternative to steps 1-3: Pyruvate => Acetyl-CoA. Pyruvate + CoA + NAD+ <=> Acetyl-CoA + CO2 + NADH + H+ (R00209, EC 1.2.1.104). Catalysed by pyruvate dehydrogenase E1 component subunit alpha: acoA_2; pyruvate dehydrogenase E1 component subunit beta: bfmBAB_2; pyruvate dehydrogenase E1 component: aceE; dihydrolipoyl dehydrogenase: lpd3_1, lpd3_2; pyruvate dehydrogenase E2 component (dihydrolipoyllysine-residue acetyltransferase): pdhC_1, pdhC_2, pdhC_3. Alternatively: 2 Reduced ferredoxin + Acetyl-CoA + CO2 + 2 H+ <=> 2 Oxidized ferredoxin + Pyruvate + CoA (R01196, EC 1.2.7.1, 1.2.7.11). Catalysed by 2-oxoglutarate/2-oxoacid ferredoxin oxidoreductase subunit alpha: korA; 2-oxoglutarate/2-oxoacid ferredoxin oxidoreductase subunit beta: korB; pyruvate-ferredoxin/flavodoxin oxidoreductase: nifJ (OJF2_24270). Alternatively: Pyruvate + CoA + Oxidized flavodoxin <=> Acetyl-CoA + CO2 + Reduced flavodoxin (R10866, EC 1.2.8.1). Catalysed by pyruvate-ferredoxin/flavodoxin oxidoreductase: nifJ.
(4) Enzyme N6-(dihydrolipoyl)lysine <=> Enzyme N6-(lipoyl)lysine. Reaction R07618 (lpd3_1, lpd3_2), as in step 3 of module M00011.

Further reactions:
Oxaloacetate => Phosphoenolpyruvate. GTP + Oxaloacetate <=> GDP + Phosphoenolpyruvate + CO2 (R00431, EC 4.1.1.32). Catalysed by phosphoenolpyruvate carboxykinase (GTP): pckG (OJF2_26430).
Oxaloacetate => Phosphoenolpyruvate. ITP + Oxaloacetate <=> IDP + Phosphoenolpyruvate + CO2 (R00726, EC 4.1.1.32). Catalysed by phosphoenolpyruvate carboxykinase (GTP): pckG.
Pyruvate => Oxaloacetate. ATP + Pyruvate + HCO3- <=> ADP + Orthophosphate + Oxaloacetate (R00344, EC 6.4.1.1). Catalysed by pyruvate carboxylase: cfiB (OJF2_72110).

Modules complete in this genome:
Citrate cycle, first carbon oxidation, oxaloacetate => 2-oxoglutarate (M00010)
Citrate cycle, second carbon oxidation, 2-oxoglutarate => oxaloacetate (M00011)
Gluconeogenesis, oxaloacetate => fructose-6P (M00003)
Pyruvate oxidation, pyruvate => acetyl-CoA (M00307)
